Organism: Pseudochrobactrum saccharolyticum. Proteins placed by automatic annotation (unreviewed entries).

Member: 3-deoxy-8-phosphooctulonate synthase (EC 2.5.1.55). Genes: kdsA (HNQ68_001281, A0A7W8AI00)
  D-arabinose 5-phosphate + phosphoenolpyruvate + H2O = 3-deoxy-alpha-D-manno-2-octulosonate-8-phosphate + phosphate [RHEA:14053]

Pathway: lipopolysaccharide biosynthesis (bacterial outer membrane biogenesis) in Pseudochrobactrum saccharolyticum.
